Organism: Paenibacillus amylolyticus. Proteins placed by automatic annotation (unreviewed entries).

Member: anhydro-N-acetylmuramic acid kinase (EC 2.7.1.170). Genes: anmK (EC604_17720, A0A5M9WVV8)
  1,6-anhydro-N-acetyl-beta-muramate + ATP + H2O = N-acetyl-D-muramate 6-phosphate + ADP + H(+) [RHEA:24952]

Pathway: 1,6-anhydro-N-acetylmuramate degradation (amino-sugar metabolism) in Paenibacillus amylolyticus.
